Organism: Mycoplasma mycoides subsp. mycoides SC str. PG1. Proteins placed by automatic annotation (unreviewed entries).

Other members. Genes: udk (MSC_0552, Q6MT58)

Pathway: UMP biosynthesis via salvage pathway (pyrimidine metabolism) in Mycoplasma mycoides subsp. mycoides SC str. PG1.
